Organism: Halopseudomonas nanhaiensis SCS 2-3, genome GCF_020025155.1 (Gammaproteobacteria); 4 of 7 orthologous groups of one pathway present.

- Dcd, dCTP deaminase (COG0717; EC 3.5.4.13): KEM63_RS10725 (WP_223651501.1, 188 aa)
- Dut, dUTP pyrophosphatase (dUTPase) (COG0756; EC 3.6.1.23): KEM63_RS16390 (WP_223653564.1, 151 aa)
- ThyA, Thymidylate synthase (COG0207; EC 2.1.1.45): KEM63_RS02525 (WP_223654646.1, 264 aa)
- Tmk, Thymidylate kinase (COG0125; EC 2.7.4.9): KEM63_RS08915 (WP_223650827.1, 210 aa)
Not found in this genome: NrdD (COG1328), Dut2 (COG4508), ThyX (COG1351)

Pathway or system: Thymidylate biosynthesis.
